A KEGG organism pathway
Organism: Mercurialis annua (annual mercury) (Eukaryotes > Plants > Eudicots > Spurge family)
Genes are placed on KEGG's reference pathway by orthology. The organism may not use every step.
Only part of this genome's gene assignments is listed here.

Reaction sequence 1 (genes listed for only part of it)
Step 1: Campesterol => 22alpha-Hydroxy-campesterol. Campesterol + Oxygen + [Reduced NADPH---hemoprotein reductase] <=> 22alpha-Hydroxy-campesterol + [Oxidized NADPH---hemoprotein reductase] + H2O (R07445, EC 1.14.14.178). Catalysed by steroid 22S-hydroxylase: 126679451; steroid 22S-hydroxylase: 126654736.
Step 2: 22alpha-Hydroxy-campesterol => (22S)-22-Hydroxycampest-4-en-3-one. 22alpha-Hydroxy-campesterol + [Reduced NADPH---hemoprotein reductase] + Oxygen <=> (22S)-22-Hydroxycampest-4-en-3-one + [Oxidized NADPH---hemoprotein reductase] + 2 H2O (R07446, EC 1.14.19.79). Catalysed by 3beta,22alpha-dihydroxysteroid 3-dehydrogenase: 126660214.
Step 3: (22S)-22-Hydroxycampest-4-en-3-one => 22alpha-Hydroxy-5alpha-campestan-3-one. (22S)-22-Hydroxycampest-4-en-3-one + NADPH + H+ <=> 22alpha-Hydroxy-5alpha-campestan-3-one + NADP+ (R07447, EC 1.3.1.22). Catalysed by steroid 5-alpha-reductase: 126665560.
Step 4: 22alpha-Hydroxy-5alpha-campestan-3-one => 3-Dehydro-6-deoxoteasterone. 22alpha-Hydroxy-5alpha-campestan-3-one + [Reduced NADPH---hemoprotein reductase] + Oxygen <=> 3-Dehydro-6-deoxoteasterone + [Oxidized NADPH---hemoprotein reductase] + H2O (R07791, EC 1.14.14.147). Catalysed by 3-epi-6-deoxocathasterone 23-monooxygenase: 126676229; 3-epi-6-deoxocathasterone 23-monooxygenase: 126681031.
Step 5: 3-Dehydro-6-deoxoteasterone <=> 6-Deoxotyphasterol. Reaction R07473.
Step 6: 6-Deoxotyphasterol => 6-Deoxocastasterone. 6-Deoxotyphasterol + NADPH + H+ + Oxygen <=> 6-Deoxocastasterone + NADP+ + H2O (R07474, EC 1.14.-.-). Catalysed by typhasterol/6-deoxotyphasterol 2alpha-hydroxylase: 126682611.
Step 7: 6-Deoxocastasterone => 6alpha-Hydroxycastasterone. 6-Deoxocastasterone + Oxygen + [Reduced NADPH---hemoprotein reductase] <=> 6alpha-Hydroxycastasterone + H2O + [Oxidized NADPH---hemoprotein reductase] (R07450, EC 1.14.14.179). Catalysed by brassinosteroid 6-oxygenase: 126679480.
Step 8: 6alpha-Hydroxycastasterone => Castasterone. 6alpha-Hydroxycastasterone + Oxygen + [Reduced NADPH---hemoprotein reductase] <=> Castasterone + 2 H2O + [Oxidized NADPH---hemoprotein reductase] (R07451, EC 1.14.14.179). Catalysed by brassinosteroid 6-oxygenase: 126679480.

Further reactions
  Campest-4-en-3-one => 5alpha-Campestan-3-one. Campest-4-en-3-one + NADPH + H+ <=> 5alpha-Campestan-3-one + NADP+ (R07429, EC 1.3.1.22). Catalysed by steroid 5-alpha-reductase: 126665560.
  5alpha-Campestan-3-one => 22alpha-Hydroxy-5alpha-campestan-3-one. 5alpha-Campestan-3-one + Oxygen + [Reduced NADPH---hemoprotein reductase] <=> 22alpha-Hydroxy-5alpha-campestan-3-one + [Oxidized NADPH---hemoprotein reductase] + H2O (R07453, EC 1.14.14.178). Catalysed by steroid 22S-hydroxylase: 126679451; steroid 22S-hydroxylase: 126654736.
  6-Deoxocathasterone => 6-Deoxoteasterone. 6-Deoxocathasterone + Oxygen <=> 6-Deoxoteasterone + H2O (R07448, EC 1.14.-.-). Catalysed by 3-epi-6-deoxocathasterone 23-monooxygenase: 126676229; 3-epi-6-deoxocathasterone 23-monooxygenase: 126681031.
  3-Dehydro-6-deoxoteasterone => 3-Dehydroteasterone. 3-Dehydro-6-deoxoteasterone + 2 Oxygen + 2 [Reduced NADPH---hemoprotein reductase] <=> 3-Dehydroteasterone + 3 H2O + 2 [Oxidized NADPH---hemoprotein reductase] (R07457, EC 1.14.14.179). Catalysed by brassinosteroid 6-oxygenase: 126679480.
  Typhasterol => Castasterone. Typhasterol + NADPH + H+ + Oxygen <=> Castasterone + NADP+ + H2O (R07470, EC 1.14.-.-). Catalysed by typhasterol/6-deoxotyphasterol 2alpha-hydroxylase: 126682611.
  Brassinolide <=> 26-Hydroxybrassinolide (R09762, EC 1.14.-.-). Catalysed by PHYB activation tagged suppressor 1: 126666238.
  Castasterone <=> 26-Hydroxycastasterone (R09761, EC 1.14.-.-). Catalysed by PHYB activation tagged suppressor 1: 126666238.
  6-Deoxoteasterone => Teasterone. 6-Deoxoteasterone + 2 Oxygen + 2 [Reduced NADPH---hemoprotein reductase] <=> Teasterone + 3 H2O + 2 [Oxidized NADPH---hemoprotein reductase] (R07455, EC 1.14.14.179). Catalysed by brassinosteroid 6-oxygenase: 126679480.
  6-Deoxoteasterone <=> 3-Dehydro-6-deoxoteasterone. 6-Deoxoteasterone + [Reduced NADPH---hemoprotein reductase] + Oxygen <=> 3-Dehydro-6-deoxoteasterone + [Oxidized NADPH---hemoprotein reductase] + 2 H2O (R12965, EC 1.14.19.79). Catalysed by 3beta,22alpha-dihydroxysteroid 3-dehydrogenase: 126660214.
  3-epi-6-Deoxocathasterone => 6-Deoxotyphasterol. 3-epi-6-Deoxocathasterone + [Reduced NADPH---hemoprotein reductase] + Oxygen <=> 6-Deoxotyphasterol + [Oxidized NADPH---hemoprotein reductase] + H2O (R07792, EC 1.14.14.147). Catalysed by 3-epi-6-deoxocathasterone 23-monooxygenase: 126676229; 3-epi-6-deoxocathasterone 23-monooxygenase: 126681031.
  6-Deoxotyphasterol => Typhasterol. 6-Deoxotyphasterol + 2 Oxygen + 2 [Reduced NADPH---hemoprotein reductase] <=> Typhasterol + 3 H2O + 2 [Oxidized NADPH---hemoprotein reductase] (R07458, EC 1.14.14.179). Catalysed by brassinosteroid 6-oxygenase: 126679480.
  Campestanol => 6-Deoxocathasterone. Campestanol + Oxygen + [Reduced NADPH---hemoprotein reductase] <=> 6-Deoxocathasterone + [Oxidized NADPH---hemoprotein reductase] + H2O (R07454, EC 1.14.14.178). Catalysed by steroid 22S-hydroxylase: 126679451; steroid 22S-hydroxylase: 126654736.
  6-Oxocampestanol => Cathasterone. 6-Oxocampestanol + Oxygen + NADPH <=> Cathasterone + NADP+ + H2O (R07430, EC 1.14.13.-). Catalysed by steroid 22S-hydroxylase: 126679451.
  Cathasterone => Teasterone. Cathasterone + Oxygen + Reduced acceptor <=> Teasterone + H2O + Acceptor (R07431, EC 1.14.-.-). Catalysed by 3-epi-6-deoxocathasterone 23-monooxygenase: 126676229; 3-epi-6-deoxocathasterone 23-monooxygenase: 126681031.
  Campest-4-en-3-one => (22S)-22-Hydroxycampest-4-en-3-one. Campest-4-en-3-one + Oxygen + [Reduced NADPH---hemoprotein reductase] <=> (22S)-22-Hydroxycampest-4-en-3-one + [Oxidized NADPH---hemoprotein reductase] + H2O (R07452, EC 1.14.14.178). Catalysed by steroid 22S-hydroxylase: 126679451; steroid 22S-hydroxylase: 126654736.
  (22S)-22-Hydroxycampest-4-en-3-one => (22R,23R)-22,23-Dihydroxy-campest-4-en-3-one. (22S)-22-Hydroxycampest-4-en-3-one + [Reduced NADPH---hemoprotein reductase] + Oxygen <=> (22R,23R)-22,23-Dihydroxy-campest-4-en-3-one + [Oxidized NADPH---hemoprotein reductase] + H2O (R07787, EC 1.14.14.147). Catalysed by 3-epi-6-deoxocathasterone 23-monooxygenase: 126676229; 3-epi-6-deoxocathasterone 23-monooxygenase: 126681031.
  22alpha-Hydroxy-campesterol => (22R,23R)-22,23-Dihydroxycampesterol. 22alpha-Hydroxy-campesterol + [Reduced NADPH---hemoprotein reductase] + Oxygen <=> (22R,23R)-22,23-Dihydroxycampesterol + [Oxidized NADPH---hemoprotein reductase] + H2O (R07786, EC 1.14.14.147). Catalysed by 3-epi-6-deoxocathasterone 23-monooxygenase: 126676229; 3-epi-6-deoxocathasterone 23-monooxygenase: 126681031.

This pathway is Brassinosteroid biosynthesis - Mercurialis annua (annual mercury).
KEGG pathway mean00905
Class: Metabolism > Metabolism of terpenoids and polyketides

Modules complete in this genome
  Castasterone biosynthesis, plants, campesterol => castasterone (M00371)
